Organism: Ferrimonas marina. Proteins placed by automatic annotation (unreviewed entries).

Sub-pathway: acetoacetate and fumarate from L-phenylalanine
Step 1 of 6: phenylalanine 4-monooxygenase (EC 1.14.16.1). Genes: SAMN02745129_3944 (A0A1M5Y815)
  (6R)-L-erythro-5,6,7,8-tetrahydrobiopterin + L-phenylalanine + O2 = (4aS,6R)-4a-hydroxy-L-erythro-5,6,7,8-tetrahydrobiopterin + L-tyrosine [RHEA:20273]

Not placed at a step:
Other members. Genes: SAMN02745129_0635 (A0A1M5MG90)

Pathway: L-phenylalanine degradation (amino-acid degradation) in Ferrimonas marina.
